Protein glycosylation in Lentinula edodes

Class: Protein modification. Proteins placed by automatic annotation (unreviewed entries).

Member: dolichyl-phosphate-mannose--protein mannosyltransferase (EC 2.4.1.109). Genes: LENED_003031 (A0A1Q3E2G0), LENED_011538 (A0A1Q3EQA1)
  a di-trans,poly-cis-dolichyl beta-D-mannosyl phosphate + L-seryl-[protein] = 3-O-(alpha-D-mannosyl)-L-seryl-[protein] + a di-trans,poly-cis-dolichyl phosphate + H(+) [RHEA:17377]
  a di-trans,poly-cis-dolichyl beta-D-mannosyl phosphate + L-threonyl-[protein] = 3-O-(alpha-D-mannosyl)-L-threonyl-[protein] + a di-trans,poly-cis-dolichyl phosphate + H(+) [RHEA:53396]
Member: dolichyl-phosphate beta-D-mannosyltransferase (EC 2.4.1.83). Genes: LENED_004405 (A0A1Q3E644)
  a di-trans,poly-cis-dolichyl phosphate + GDP-alpha-D-mannose = a di-trans,poly-cis-dolichyl beta-D-mannosyl phosphate + GDP [RHEA:21184]
Member: dolichyl-diphosphooligosaccharide--protein glycotransferase (EC 2.4.99.18). Genes: LENED_012449 (A0A1Q3ESP5)
  a di-trans,poly-cis-dolichyl diphosphooligosaccharide + L-asparaginyl-[protein] = N(4)-(oligosaccharide-(1->4)-N-acetyl-beta-D-glucosaminyl-(1->4)-N-acetyl-beta-D-glucosaminyl)-L-asparaginyl-[protein] + a di-trans,poly-cis-dolichyl diphosphate + H(+) [RHEA:22980]
Member: GDP-Man:Man1GlcNAc2-PP-dolichol alpha-1,3-mannosyltransferase (EC 2.4.1.132); GDP-Man:Man2GlcNAc2-PP-dolichol alpha-1,6-mannosyltransferase (EC 2.4.1.257). Genes: LENED_010187 (A0A1Q3ELT7)
  a beta-D-Man-(1->4)-beta-D-GlcNAc-(1->4)-alpha-D-GlcNAc-diphospho-di-trans,poly-cis-dolichol + GDP-alpha-D-mannose = an alpha-D-Man-(1->3)-beta-D-Man-(1->4)-beta-D-GlcNAc-(1->4)-alpha-D-GlcNAc-diphospho-di-trans,poly-cis-dolichol + GDP + H(+) [RHEA:29515]
  an alpha-D-Man-(1->3)-beta-D-Man-(1->4)-beta-D-GlcNAc-(1->4)-alpha-D-GlcNAc-diphospho-di-trans,poly-cis-dolichol + GDP-alpha-D-mannose = an alpha-D-Man-(1->3)-[alpha-D-Man-(1->6)]-beta-D-Man-(1->4)-beta-D-GlcNAc-(1->4)-alpha-D-GlcNAc-diphospho-di-trans,poly-cis-dolichol + GDP + H(+) [RHEA:29519]
Member: GDP-Man:Man3GlcNAc2-PP-dolichol alpha-1,2-mannosyltransferase (EC 2.4.1.131). Genes: LENED_007295 (A0A1Q3EE13)
  an alpha-D-Man-(1->3)-[alpha-D-Man-(1->6)]-beta-D-Man-(1->4)-beta-D-GlcNAc-(1->4)-alpha-D-GlcNAc-diphospho-di-trans,poly-cis-dolichol + 2 GDP-alpha-D-mannose = an alpha-D-Man-(1->2)-alpha-D-Man-(1->2)-alpha-D-Man-(1->3)-[alpha-D-Man-(1->6)]-beta-D-Man-(1->4)-beta-D-GlcNAc-(1->4)-alpha-D-GlcNAc-diphospho-di-trans,poly-cis-dolichol + 2 GDP + 2 H(+) [RHEA:29523]
Member: dolichyl-P-Man:Man7GlcNAc2-PP-dolichol alpha-1,6-mannosyltransferase (EC 2.4.1.260). Genes: LENED_006430 (A0A1Q3EBM7), LENED_006431 (A0A1Q3EBN0)
  an alpha-D-Man-(1->2)-alpha-D-Man-(1->2)-alpha-D-Man-(1->3)-[alpha-D-Man-(1->2)-alpha-D-Man-(1->3)-alpha-D-Man-(1->6)]-beta-D-Man-(1->4)-beta-D-GlcNAc-(1->4)-alpha-D-GlcNAc-diphospho-di-trans,poly-cis-dolichol + a di-trans,poly-cis-dolichyl beta-D-mannosyl phosphate = an alpha-D-Man-(1->2)-alpha-D-Man-(1->2)-alpha-D-Man-(1->3)-[alpha-D-Man-(1->2)-alpha-D-Man-(1->3)-[alpha-D-Man-(1->6)]-alpha-D-Man-(1->6)]-beta-D-Man-(1->4)-beta-D-GlcNAc-(1->4)-alpha-D-GlcNAc-diphospho-di-trans,poly-cis-dolichol + a di-trans,poly-cis-dolichyl phosphate + H(+) [RHEA:29535]
Member: dolichyl-P-Glc:Glc1Man9GlcNAc2-PP-dolichol alpha-1,3-glucosyltransferase (EC 2.4.1.265). Genes: LENED_009684 (A0A1Q3EKG7)
  an alpha-D-Glc-(1->3)-alpha-D-Man-(1->2)-alpha-D-Man-(1->2)-alpha-D-Man-(1->3)-[alpha-D-Man-(1->2)-alpha-D-Man-(1->3)-[alpha-D-Man-(1->2)-alpha-D-Man-(1->6)]-alpha-D-Man-(1->6)]-beta-D-Man-(1->4)-beta-D-GlcNAc-(1->4)-alpha-D-GlcNAc-diphospho-di-trans,poly-cis-dolichol + a di-trans,poly-cis-dolichyl beta-D-glucosyl phosphate = an alpha-D-Glc-(1->3)-alpha-D-Glc-(1->3)-alpha-D-Man-(1->2)-alpha-D-Man-(1->2)-alpha-D-Man-(1->3)-[alpha-D-Man-(1->2)-alpha-D-Man-(1->3)-[alpha-D-Man-(1->2)-alpha-D-Man-(1->6)]-alpha-D-Man-(1->6)]-beta-D-Man-(1->4)-beta-D-GlcNAc-(1->4)-alpha-D-GlcNAc-diphospho-di-trans,poly-cis-dolichol + a di-trans,poly-cis-dolichyl phosphate + H(+) [RHEA:31307]
Member: ditrans,polycis-polyprenyl diphosphate synthase [(2E,6E)-farnesyl diphosphate specific] (EC 2.5.1.87). Genes: LENED_005316 (A0A1Q3E8T7)
  n isopentenyl diphosphate + (2E,6E)-farnesyl diphosphate = a di-trans,poly-cis-polyprenyl diphosphate + n diphosphate [RHEA:53008]
Member: dolichyl-phosphate-mannose--protein mannosyltransferase (EC 2.4.1.109). Genes: LENED_007326 (A0A1Q3EE46)
  a di-trans,poly-cis-dolichyl beta-D-mannosyl phosphate + L-threonyl-[protein] = 3-O-(alpha-D-mannosyl)-L-threonyl-[protein] + a di-trans,poly-cis-dolichyl phosphate + H(+) [RHEA:53396]
  a di-trans,poly-cis-dolichyl beta-D-mannosyl phosphate + L-seryl-[protein] = 3-O-(alpha-D-mannosyl)-L-seryl-[protein] + a di-trans,poly-cis-dolichyl phosphate + H(+) [RHEA:17377]
Other members. Genes: LENED_000228 (A0A1Q3DV63), LENED_001213 (A0A1Q3DXK6), LENED_001412 (A0A1Q3DY30), LENED_002021 (A0A1Q3DZQ0), LENED_002323 (A0A1Q3E0J6), LENED_005221 (A0A1Q3E8E7), LENED_007157 (A0A1Q3EDL9), LENED_008799 (A0A1Q3EHZ2), LENED_012429 (A0A1Q3ESN2), LENED_012562 (A0A1Q3ESZ5)
